Carbohydrate metabolism > gluconeogenesis > pyruvate orthophosphate dikinase activity > regulatory pyruvate orthophosphate dikinase kinase
Chlamydomonas reinhardtii, MapMan bin assignment (PLAZA 5.0)

Identifier: 3.10.2.2
Parent bin: Carbohydrate metabolism > gluconeogenesis > pyruvate orthophosphate dikinase activity

Genes assigned to this bin (1):
- CHLRE_12g514600v5 (uncharacterized protein)
